MapMan bin: Cell cycle organisation > mitosis and meiosis > meiotic recombination > meiotic initiation
Species: Lotus japonicus
Database: MapMan bin assignment (PLAZA 5.0)
Identifier: 13.3.5.1
Parent bin: Cell cycle organisation > mitosis and meiosis > meiotic recombination
Child terms with annotated genes: Cell cycle organisation > mitosis and meiosis > meiotic recombination > meiotic initiation > regulatory protein (DYAD/SWI1) (2); Cell cycle organisation > mitosis and meiosis > meiotic recombination > meiotic initiation > transcription factor (MMD1/DUET) (1); Cell cycle organisation > mitosis and meiosis > meiotic recombination > meiotic initiation > homolog pairing factor (ASY1) (2); Cell cycle organisation > mitosis and meiosis > meiotic recombination > meiotic initiation > chromosome axis protein (ASY3) (1); Cell cycle organisation > mitosis and meiosis > meiotic recombination > meiotic initiation > chromosome axis protein (ASY4) (1)

Cell cycle organisation > mitosis and meiosis > meiotic recombination > meiotic initiation > regulatory protein (DYAD/SWI1) (2):
- Lj3g0010591
- Lj1g0009099

Cell cycle organisation > mitosis and meiosis > meiotic recombination > meiotic initiation > transcription factor (MMD1/DUET) (1):
- LjContig00141g0000877

Cell cycle organisation > mitosis and meiosis > meiotic recombination > meiotic initiation > homolog pairing factor (ASY1) (2):
Lj1g0003468, Lj1g0008936

Cell cycle organisation > mitosis and meiosis > meiotic recombination > meiotic initiation > chromosome axis protein (ASY3) (1):
Lj5g0001301

Cell cycle organisation > mitosis and meiosis > meiotic recombination > meiotic initiation > chromosome axis protein (ASY4) (1):
- Lj4g0021405
